One subsystem of EMBL GEMs Methylosarcina lacus LW14, a genome-scale metabolic model of Methylosarcina lacus LW14: 133 reactions and 113 genes.
The model file names no subsystems; reactions are grouped by the subsystem or pathway that their identifiers have in BiGG, VMH, KEGG or MetaCyc, so a group may be only a fragment of its pathway.

1. 4-aminobenzoate synthase, EC 4.1.3.38
   4-amino-4-deoxychorismate => 4-Aminobenzoate + H+ + Pyruvate  (cytosol)
   Genes: WP_024300298.1 or WP_024300299.1

2. Dihydropteroate synthase, EC 2.5.1.15
   4-Aminobenzoate + 6-hydroxymethyl-dihydropterin pyrophosphate => Dihydropteroate + Diphosphate  (cytosol)
   Genes: WP_024296706.1

3. Dihydrofolate synthase, EC 6.3.2.17
   ATP + Dihydropteroate + L-Glutamate => ADP + 7,8-Dihydrofolate + H+ + Phosphate  (cytosol)
   Genes: WP_024296706.1 or WP_024298370.1

4. Dihydrofolate reductase, EC 1.5.1.3
   7,8-Dihydrofolate + H+ + NADPH <=> NADP+ + 5,6,7,8-Tetrahydrofolate  (cytosol)
   Genes: WP_024299830.1

5. 1-deoxy-D-xylulose 5-phosphate synthase, EC 2.2.1.7
   Glyceraldehyde 3-phosphate + H+ + Pyruvate => CO2 + 1-deoxy-D-xylulose 5-phosphate  (cytosol)
   Genes: WP_024297889.1

6. 1-deoxy-D-xylulose reductoisomerase, EC 1.1.1.267
   1-deoxy-D-xylulose 5-phosphate + H+ + NADPH => 2-C-methyl-D-erythritol 4-phosphate + NADP+  (cytosol)
   Genes: WP_024296918.1

7. 2-C-methyl-D-erythritol 4-phosphate cytidylyltransferase, EC 2.7.7.60
   2-C-methyl-D-erythritol 4-phosphate + CTP + H+ => 4-(cytidine 5'-diphospho)-2-C-methyl-D-erythritol + Diphosphate  (cytosol)
   Genes: WP_024297966.1

8. 4-(cytidine 5'-diphospho)-2-C-methyl-D-erythritol kinase, EC 2.7.1.148
   4-(cytidine 5'-diphospho)-2-C-methyl-D-erythritol + ATP => 2-phospho-4-(cytidine 5'-diphospho)-2-C-methyl-D-erythritol + ADP + H+  (cytosol)
   Genes: WP_024298671.1

9. 2-C-methyl-D-erythritol 2,4-cyclodiphosphate synthase, EC 4.6.1.12
   2-phospho-4-(cytidine 5'-diphospho)-2-C-methyl-D-erythritol => 2-C-methyl-D-erythritol 2,4-cyclodiphosphate + CMP  (cytosol)
   Genes: WP_024297964.1

10. 2C-methyl-D-erythritol 2,4 cyclodiphosphate dehydratase
   2-C-methyl-D-erythritol 2,4-cyclodiphosphate + NADH => 1-hydroxy-2-methyl-2-(E)-butenyl 4-diphosphate + H2O + NAD+  (cytosol)
   Genes: WP_024298737.1 or WP_024299544.1

11. 1-hydroxy-2-methyl-2-(E)-butenyl 4-diphosphate reductase (dmpp), EC 1.17.1.2
   H+ + 1-hydroxy-2-methyl-2-(E)-butenyl 4-diphosphate + NADH => Dimethylallyl diphosphate + H2O + NAD+  (cytosol)
   Genes: WP_024297484.1 or WP_024298756.1

12. Dimethylallyltranstransferase, EC 2.5.1.1
   Dimethylallyl diphosphate + Isopentenyl diphosphate => Geranyl diphosphate + Diphosphate  (cytosol)
   Genes: WP_024297877.1

13. Geranyltranstransferase, EC 2.5.1.10
   Geranyl diphosphate + Isopentenyl diphosphate => Farnesyl diphosphate + Diphosphate  (cytosol)
   Genes: WP_024297877.1

14. Heme O synthase, EC 2.5.1.-
   Farnesyl diphosphate + H2O + Protoheme => Heme O + Diphosphate  (cytosol)
   Genes: WP_024298979.1

15. Octaprenyl pyrophosphate synthase, EC 2.5.1.90
   Farnesyl diphosphate + 5 Isopentenyl diphosphate => All-trans-Octaprenyl diphosphate + 5 Diphosphate  (cytosol)
   Genes: WP_024298867.1

16. 1,4-dihydroxy-2-naphthoate octaprenyltransferase
   1,4-Dihydroxy-2-naphthoate + All-trans-Octaprenyl diphosphate => 2-Demethylmenaquinone 8 + CO2 + H+ + Diphosphate  (cytosol)

17. S-adenosylmethione:2-demethylmenaquinone methyltransferase
   2-Demethylmenaquinone 8 + S-Adenosyl-L-methionine => S-Adenosyl-L-homocysteine + H+ + Menaquinone 8  (cytosol)
   Genes: WP_024297086.1 or WP_024297483.1

18. L-aspartate oxidase
   L-Aspartate + Menaquinone 8 => H+ + Iminoaspartate + Menaquinol 8  (cytosol)
   Genes: WP_024298932.1

19. Quinolinate synthase, EC 2.5.1.72
   Dihydroxyacetone phosphate + Iminoaspartate => 2 H2O + Phosphate + Quinolinate  (cytosol)
   Genes: WP_024298906.1

20. Nicotinate-nucleotide diphosphorylase (carboxylating), EC 2.4.2.19
   2 H+ + 5-Phospho-alpha-D-ribose 1-diphosphate + Quinolinate => CO2 + Nicotinate D-ribonucleotide + Diphosphate  (cytosol)
   Genes: WP_024298771.1

21. Hydroxybenzoate octaprenyltransferase, EC 2.5.1.39
   4-Hydroxybenzoate + All-trans-Octaprenyl diphosphate => 3-Octaprenyl-4-hydroxybenzoate + Diphosphate  (cytosol)
   Genes: WP_084480109.1

22. Octaprenyl-hydroxybenzoate decarboxylase, EC 4.1.1.98
   3-Octaprenyl-4-hydroxybenzoate + H+ => 2-Octaprenylphenol + CO2  (cytosol)
   Genes: WP_024299329.1 or WP_024299659.1 or (WP_024299329.1 and WP_024299659.1)

23. 2-Octaprenylphenol hydroxylase
   2-Octaprenylphenol + 0.5 O2 => 2-Octaprenyl-6-hydroxyphenol  (cytosol)
   Genes: WP_024297084.1

24. Undecaprenyl diphosphate synthase, EC 2.5.1, 2.5.1.31, 2.5.1.
   Farnesyl diphosphate + 8 Isopentenyl diphosphate => 8 Diphosphate + Undecaprenyl diphosphate  (cytosol)
   Genes: WP_024296916.1

25. Isopentenyl-diphosphate D-isomerase, EC 5.3.3.2
   Isopentenyl diphosphate <=> Dimethylallyl diphosphate  (cytosol)
   Genes: WP_024298363.1

26. 1-hydroxy-2-methyl-2-(E)-butenyl 4-diphosphate reductase (ipdp), EC 1.17.1.2
   H+ + 1-hydroxy-2-methyl-2-(E)-butenyl 4-diphosphate + NADH => H2O + Isopentenyl diphosphate + NAD+  (cytosol)
   Genes: WP_024297484.1 or WP_024298756.1

27. Pyridoxine 5'-phosphate synthase
   1-deoxy-D-xylulose 5-phosphate + NAD+ + O-Phospho-4-hydroxy-L-threonine => CO2 + H+ + 2 H2O + NADH + Pyridoxine 5'-phosphate + Phosphate  (cytosol)
   Genes: WP_024297261.1 and WP_024298266.1

28. Pyridoxine 5'-phosphate oxidase (anaerboic
   NAD+ + Pyridoxine 5'-phosphate => H+ + NADH + Pyridoxal 5'-phosphate  (cytosol)

29. D-alanine transaminase
   D-Alanine + Pyridoxal 5'-phosphate => Pyridoxamine 5'-phosphate + Pyruvate  (cytosol)
   Genes: WP_024298013.1

30. Pyridoxamine 5'-phosphate oxidase, EC 1.4.3.5
   H2O + O2 + Pyridoxamine 5'-phosphate => Hydrogen peroxide + Ammonium + Pyridoxal 5'-phosphate  (cytosol)

31. Alanine transaminase
   L-Alanine + Pyridoxal 5'-phosphate => Pyridoxamine 5'-phosphate + Pyruvate  (cytosol)
   Genes: WP_024298013.1

32. Thiazole phosphate synthesis
   ATP + L-Cysteine + 1-deoxy-D-xylulose 5-phosphate + L-Tyrosine => 4-Methyl-5-(2-phosphoethyl)-thiazole + L-Alanine + AMP + CO2 + H+ + H2O + Diphosphate + 4-Hydroxy-benzyl alcohol  (cytosol)
   Genes: WP_024297953.1 or WP_024299246.1

33. Thiamine-phosphate diphosphorylase, EC 2.5.1.3
   2-Methyl-4-amino-5-hydroxymethylpyrimidine diphosphate + 4-Methyl-5-(2-phosphoethyl)-thiazole + H+ => Diphosphate + Thiamin monophosphate  (cytosol)
   Genes: WP_024297056.1

34. Thiamine-phosphate kinase, EC 2.7.4.16
   ATP + Thiamin monophosphate => ADP + Thiamine diphosphate  (cytosol)
   Genes: WP_024299246.1 or WP_029646639.1

35. Thiamin pyrophosphatase, EC 3.6.1.15
   H2O + Thiamine diphosphate => H+ + Phosphate + Thiamin monophosphate  (cytosol)
   Genes: WP_024299888.1

36. Thiazole phosphate synthesis
   ATP + Dehydroglycine + 1-deoxy-D-xylulose 5-phosphate + H+ + IscS with bound sulfur + NADPH => 4-Methyl-5-(2-phosphoethyl)-thiazole + AMP + CO2 + 2 H2O + IscS sulfur acceptor protein + NADP+ + Diphosphate  (cytosol)

37. ISC Cysteine desulfuration
   L-Cysteine + IscS sulfur acceptor protein => L-Alanine + IscS with bound sulfur  (cytosol)
   Genes: WP_024298548.1

38. ISC [2Fe-2S] regeneration
   [2Fe-1S] desulfurated iron-sulfur cluster + IscS with bound sulfur + IscU scaffold protein => 4 H+ + IscS sulfur acceptor protein + IscU with bound [2Fe-2S] cluster  (cytosol)
   Genes: WP_024296833.1 and WP_024298548.1

39. ISC [2Fe-2S] Synthesis II
   FADH2 + 2 Fe2+ + 2 IscS with bound sulfur + IscU with bound [2Fe-2S] cluster => FAD + 6 H+ + 2 IscS sulfur acceptor protein + IscU with two bound [2Fe-2S] clusters  (cytosol)
   Genes: WP_024296833.1 and WP_024298548.1

40. ISC [4Fe-4S] Reduction
   FADH2 + 2 H+ + IscU with two bound [2Fe-2S] clusters => FAD + IscU with bound [4Fe-4S] cluster  (cytosol)
   Genes: WP_024296833.1 and WP_024298548.1

41. ISC [4Fe-4S] Transfer
   4 H+ + IscU with bound [4Fe-4S] cluster => [4Fe-4S] iron-sulfur cluster + IscU scaffold protein  (cytosol)
   Genes: WP_024296833.1 and WP_024298548.1

42. Lipoate synthase
   [4Fe-4S] iron-sulfur cluster + 2 S-Adenosyl-L-methionine + H+ + NAD+ + Octanoate (protein bound) => [2Fe-2S] iron-sulfur cluster + 2 5'-Deoxyadenosine + 2 Fe2+ + Lipoate (protein bound) + 2 L-Methionine + NADH  (cytosol)
   Genes: WP_024299922.1

43. Biotin synthase
   [2Fe-2S] iron-sulfur cluster + S-Adenosyl-L-methionine + Dethiobiotin => [2Fe-1S] desulfurated iron-sulfur cluster + Biotin + 5'-Deoxyadenosine + H+ + L-Methionine  (cytosol)
   Genes: WP_024298223.1

44. Biotin synthase, EC 2.8.1.6
   Dethiobiotin + 2 Sulfur <=> Biotin + Hydrogen sulfide  (cytosol)

45. 5'-deoxyadenosine nuclosidase
   5'-Deoxyadenosine + H2O => 5'-deoxyribose + Adenine  (cytosol)

46. Ferrochelatase, EC 4.99.1.1
   Fe2+ + Protoporphyrin => 2 H+ + Protoheme  (cytosol)
   Genes: WP_024299936.1

47. Sirohydrochlorin ferrochelatase, EC 4.99.1.4
   Fe2+ + Sirohydrochlorin => 3 H+ + Siroheme  (cytosol)
   Genes: WP_024296903.1

48. ISC [2Fe-2S] Transfer
   4 H+ + IscU with bound [2Fe-2S] cluster => [2Fe-2S] iron-sulfur cluster + IscU scaffold protein  (cytosol)
   Genes: WP_024296833.1 and WP_024298548.1

49. MoaD sulfuration (nadh, assumed)
   IscS with bound sulfur + MoaD Protein with bound AMP + NADH => AMP + IscS sulfur acceptor protein + MoaD Protein with thiocarboxylate + NAD+  (cytosol)

50. Molybdopterin synthase
   Cyclic pyranopterin monophosphate + Cu2+ + 2 MoaD Protein with thiocarboxylate => 5 H+ + 2 MoaD Protein with carboxylate + Molybdopterin  (cytosol)
   Genes: WP_024299803.1 and WP_024299804.1

51. Molybdopterin synthase sulfurylase
   ATP + H+ + MoaD Protein with carboxylate => MoaD Protein with bound AMP + Diphosphate  (cytosol)
   Genes: WP_024298797.1

52. Molybdopterin adenylyltransferase, EC 2.7.7.75
   ATP + H+ + Molybdopterin => Adenylated molybdopterin + Diphosphate  (cytosol)
   Genes: WP_024296839.1

53. Bis-molybdenum cofactor synthase
   Molybdenum cofactor + Adenylated molybdopterin => AMP + Bis-molybdenum cofactor + Cu2+  (cytosol)
   Genes: WP_024297051.1

54. Bis-molybdopterin guanine dinucleotide synthase (single GDP)
   Bis-molybdenum cofactor + GTP + H+ => Bis-molybdopterin mono-guanine dinucleotide + Diphosphate  (cytosol)
   Genes: WP_024297945.1 or (WP_024297945.1 and WP_024298495.1)

55. Bis-molybdopterin guanine dinucleotide synthase
   Bis-molybdopterin mono-guanine dinucleotide + GTP + H+ => Bis-molybdopterin guanine dinucleotide + Diphosphate  (cytosol)
   Genes: WP_024297945.1 or (WP_024297945.1 and WP_024298495.1)

56. Molybdenum cofactor synthase
   2 H+ + Molybdate + Adenylated molybdopterin => AMP + Cu2+ + H2O + Molybdenum cofactor  (cytosol)
   Genes: WP_024297051.1

57. S-adenosylmethione:2-demthylmenaquinole methyltransferase (menaquinone 8), EC 2.1.1.163
   2-Demethylmenaquinol 8 + S-Adenosyl-L-methionine => S-Adenosyl-L-homocysteine + H+ + Menaquinol 8  (cytosol)
   Genes: WP_024297086.1 or WP_024299047.1

58. 4-amino-2-methyl-5-phosphomethylpyrimidine synthetase
   5-amino-1-(5-phospho-D-ribosyl)imidazole + H2O + NAD+ => 4-Amino-2-methyl-5-phosphomethylpyrimidine + 2 Formate + 3 H+ + NADH  (cytosol)
   Genes: WP_024299211.1

59. Phosphomethylpyrimidine kinase, EC 2.7.4.7
   4-Amino-2-methyl-5-phosphomethylpyrimidine + ATP => 2-Methyl-4-amino-5-hydroxymethylpyrimidine diphosphate + ADP  (cytosol)
   Genes: WP_024297056.1 or WP_024297057.1

60. 2-Methyl-4-amino-5-hydroxymethylpyrimidine diphosphatase
   2-Methyl-4-amino-5-hydroxymethylpyrimidine diphosphate + H2O => 4-Amino-2-methyl-5-phosphomethylpyrimidine + H+ + Phosphate  (cytosol)
   Genes: WP_024299888.1

61. Aspartate 1-decarboxylase, EC 4.1.1.15
   L-Aspartate + H+ => Beta-Alanine + CO2  (cytosol)
   Genes: WP_024298848.1

62. Pantothenate synthase, EC 6.3.2.1
   Beta-Alanine + ATP + (R)-Pantoate => AMP + H+ + (R)-Pantothenate + Diphosphate  (cytosol)
   Genes: WP_024298849.1

63. Pantothenate kinase, EC 2.7.1.33
   ATP + (R)-Pantothenate => D-4'-Phosphopantothenate + ADP + H+  (cytosol)
   Genes: WP_024299798.1

64. Phosphopantothenate-cysteine ligase, EC 6.3.2.5
   D-4'-Phosphopantothenate + CTP + L-Cysteine => N-((R)-4-Phosphopantothenoyl)-L-cysteine + CMP + H+ + Diphosphate  (cytosol)
   Genes: WP_024300152.1

65. Phosphopantothenoylcysteine decarboxylase, EC 4.1.1.36
   N-((R)-4-Phosphopantothenoyl)-L-cysteine + H+ => CO2 + Pantetheine 4'-phosphate  (cytosol)
   Genes: WP_024300152.1

66. Pantetheine-phosphate adenylyltransferase, EC 2.7.7.3
   ATP + H+ + Pantetheine 4'-phosphate => Dephospho-CoA + Diphosphate  (cytosol)
   Genes: WP_024298975.1

67. Dephospho-CoA kinase, EC 2.7.1.24
   ATP + Dephospho-CoA => ADP + CoA + H+  (cytosol)
   Genes: WP_024296983.1

68. L-aspartate oxidase
   L-Aspartate + Ubiquinone-8 => H+ + Iminoaspartate + Ubiquinol-8  (cytosol)
   Genes: WP_024298932.1

69. L-aspartate oxidase, EC 1.5.99
   L-Aspartate + Fumarate => H+ + Iminoaspartate + Succinate  (cytosol)
   Genes: WP_024298932.1

70. L-aspartate oxidase, EC 1.4.3.16
   L-Aspartate + O2 => H+ + Hydrogen peroxide + Iminoaspartate  (cytosol)
   Genes: WP_024298932.1

71. Biotin synthase (ala-L producing)
   L-Cysteine + Dethiobiotin => L-Alanine + Biotin + 2 H+  (cytosol)
   Genes: WP_024298223.1

72. Biotin synthase, EC 2.8.1.6
   S-Adenosyl-L-methionine + Dethiobiotin + Sulfur => Biotin + 5'-Deoxyadenosine + H+ + L-Methionine  (cytosol)
   Genes: WP_024298223.1

73. Cobinamide adenyltransferase, EC 2.5.1.17
   ATP + Cobinamide + H+ <=> Adenosyl cobinamide + Inorganic triphosphate  (cytosol)
   Genes: WP_024299547.1

74. Cob(I)alamin adenosyltransferase, EC 2.5.1.17
   ATP + Cob(I)alamin + H+ <=> Adenosylcobalamin + Inorganic triphosphate  (cytosol)
   Genes: WP_024299547.1

75. Cobinamide adenyltransferase
   ATP + Cobinamide + H2O => Adenosyl cobinamide + Phosphate + Diphosphate  (cytosol)
   Genes: WP_024299547.1

76. Cob(I)alamin adenosyltransferase, EC 2.5.1.17
   ATP + Cob(I)alamin + H2O => Adenosylcobalamin + Phosphate + Diphosphate  (cytosol)
   Genes: WP_024299547.1

77. Chorismate pyruvate lyase, EC 4.1.3.40
   Chorismate => 4-Hydroxybenzoate + Pyruvate  (cytosol)
   Genes: WP_024297480.1

78. Cyclic pyranopterin monophosphate synthase, EC 4.1.99.18
   GTP + H2O => Cyclic pyranopterin monophosphate + Diphosphate  (cytosol)

79. 3,4-Dihydroxy-2-butanone-4-phosphate synthase, EC 4.1.99.12
   D-Ribulose 5-phosphate => 3,4-dihydroxy-2-butanone 4-phosphate + Formate + H+  (cytosol)
   Genes: WP_024299001.1 or WP_024299249.1 or WP_084480143.1

80. Riboflavin synthase, EC 2.5.1.78
   4-(1-D-Ribitylamino)-5-aminouracil + 3,4-dihydroxy-2-butanone 4-phosphate => 6,7-Dimethyl-8-(1-D-ribityl)lumazine + 2 H2O + Phosphate  (cytosol)
   Genes: WP_024299248.1

81. Riboflavin synthase, EC 2.5.1.9
   2 6,7-Dimethyl-8-(1-D-ribityl)lumazine => 4-(1-D-Ribitylamino)-5-aminouracil + Riboflavin  (cytosol)
   Genes: WP_024299250.1

82. Riboflavin kinase, EC 2.7.1.26
   ATP + Riboflavin => ADP + FMN + H+  (cytosol)
   Genes: WP_024298619.1

83. FMN adenylyltransferase, EC 2.7.7.2
   ATP + FMN + H+ => FAD + Diphosphate  (cytosol)
   Genes: WP_024298619.1

84. FMN reductase, EC 1.5.1.42
   FMN + H+ + NADH => Reduced FMN + NAD+  (cytosol)
   Genes: WP_024297838.1 or WP_024299006.1

85. FMN reductase, EC 1.5.1.39
   FMN + H+ + NADPH => Reduced FMN + NADP+  (cytosol)
   Genes: WP_024299006.1

86. 2,3-dihydroxybenzoylserine hydrolase
   2,3-dihydroxybenzoylserine + H2O => 2,3-Dihydroxybenzoate + L-Serine  (cytosol)

87. 2,3-dihydroxybenzoate adenylate synthase, EC 2.7.7.58
   2,3-Dihydroxybenzoate + ATP + H+ => (2,3-Dihydroxybenzoyl)adenylate + Diphosphate  (cytosol)

88. Enterochelin synthase
   3 (2,3-Dihydroxybenzoyl)adenylate + 3 L-seryl-AMP => 6 AMP + Enterochelin + 6 H+  (cytosol)

89. (L-seryl)adenylate synthase
   ATP + H+ + L-Serine <=> Diphosphate + L-seryl-AMP  (cytosol)
   Genes: WP_024297848.1

90. Erythrose 4-phosphate dehydrogenase, EC 1.2.1.72
   D-Erythrose 4-phosphate + H2O + NAD+ <=> 4-Phospho-D-erythronate + 2 H+ + NADH  (cytosol)

91. Erythronate 4-phosphate (4per) dehydrogenase, EC 1.1.1.290
   4-Phospho-D-erythronate + NAD+ <=> H+ + NADH + 2-Oxo-3-hydroxy-4-phosphobutanoate  (cytosol)

92. O-Phospho-4-hydroxy-L-threonine:2-oxoglutarate aminotransferase, EC 2.6.1.52
   L-Glutamate + 2-Oxo-3-hydroxy-4-phosphobutanoate <=> 2-Oxoglutarate + O-Phospho-4-hydroxy-L-threonine  (cytosol)
   Genes: WP_024298762.1

93. FAD reductase, EC 1.5.1.45
   FAD + H+ + NADH => FADH2 + NAD+  (cytosol)
   Genes: WP_024300235.1

94. GDP diphosphokinase, EC 2.7.6.5
   ATP + GDP => AMP + H+ + Guanosine 3',5'-bis(diphosphate)  (cytosol)
   Genes: WP_024297477.1 or WP_024299370.1

95. Guanosine-3',5'-bis(diphosphate) 3'-diphosphatase, EC 3.1.7.2
   H2O + Guanosine 3',5'-bis(diphosphate) => GDP + Diphosphate  (cytosol)
   Genes: WP_024297477.1

96. Gamma-glutamylcysteine synthetase, EC 6.3.2.2
   ATP + L-Cysteine + L-Glutamate => ADP + Gamma-L-Glutamyl-L-cysteine + H+ + Phosphate  (cytosol)
   Genes: WP_024299429.1

97. Glutathione synthetase, EC 6.3.2.3
   ATP + Gamma-L-Glutamyl-L-cysteine + Glycine => ADP + Reduced glutathione + H+ + Phosphate  (cytosol)
   Genes: WP_024296843.1

98. Glutathione oxidoreductase, EC 1.8.1.7
   Oxidized glutathione + H+ + NADPH <=> 2 Reduced glutathione + NADP+  (cytosol)
   Genes: WP_024297801.1

99. Glutathione hydralase (periplasmic), EC 3.4.19, 3.4.19.13
   Reduced glutathione + H2O => Cys-Gly + L-Glutamate  (periplasm)
   Genes: WP_036281845.1

100. GTP cyclohydrolase I, EC 3.5.4.16
   GTP + H2O => 2-Amino-4-hydroxy-6-(erythro-1,2,3-trihydroxypropyl)dihydropteridine triphosphate + Formate + H+  (cytosol)
   Genes: WP_024298531.1 or WP_024299937.1

101. Dihydroneopterin triphosphate pyrophosphatase, EC 3.6.1.67
   2-Amino-4-hydroxy-6-(erythro-1,2,3-trihydroxypropyl)dihydropteridine triphosphate + H2O => Dihydroneopterin monophosphate + H+ + Diphosphate  (cytosol)
   Genes: WP_024296986.1 or WP_024297460.1 or WP_029646716.1

102. Dihydroneopterin monophosphate dephosphorylase, EC 3.6.1.-
   Dihydroneopterin monophosphate + H2O => Dihydroneopterin + Phosphate  (cytosol)
   Genes: WP_024297460.1 or WP_024299158.1 or WP_024299305.1 or WP_029646716.1

103. Dihydroneopterin aldolase reversible, EC 4.1.2.25
   Dihydroneopterin <=> 6-hydroxymethyl dihydropterin + Glycolaldehyde  (cytosol)
   Genes: WP_024299582.1

104. 6-hydroxymethyl-dihydropterin pyrophosphokinase, EC 2.7.6.3
   6-hydroxymethyl dihydropterin + ATP => 6-hydroxymethyl-dihydropterin pyrophosphate + AMP + H+  (cytosol)
   Genes: WP_024298851.1 or WP_024299581.1

105. GTP cyclohydrolase II (25drapp), EC 3.5.4.25
   GTP + 3 H2O => 2,5-Diamino-6-(ribosylamino)-4-(3H)-pyrimidinone 5'-phosphate + Formate + 2 H+ + Diphosphate  (cytosol)
   Genes: WP_024299001.1 or WP_084480143.1

106. Diaminohydroxyphosphoribosylaminopryrimidine deaminase (25drapp), EC 3.5.4.26
   2,5-Diamino-6-(ribosylamino)-4-(3H)-pyrimidinone 5'-phosphate + H+ + H2O => 5-Amino-6-(5'-phosphoribosylamino)uracil + Ammonium  (cytosol)
   Genes: WP_024299251.1

107. 5-amino-6-(5-phosphoribosylamino)uracil reductase, EC 1.1.1.193
   5-Amino-6-(5'-phosphoribosylamino)uracil + H+ + NADPH => 5-Amino-6-(5'-phosphoribitylamino)uracil + NADP+  (cytosol)
   Genes: WP_024299251.1

108. Pyrimidine phosphatase, EC 3.1.3.-
   5-Amino-6-(5'-phosphoribitylamino)uracil + H2O => 4-(1-D-Ribitylamino)-5-aminouracil + Phosphate  (cytosol)

109. GTP diphosphokinase, EC 2.7.6.5
   ATP + GTP => AMP + Guanosine 3'-diphosphate 5'-triphosphate + H+  (cytosol)
   Genes: WP_024299370.1

110. Guanosine 3'-diphosphate 5'-triphosphate 3'-diphosphatase, EC 3.1.7.2
   Guanosine 3'-diphosphate 5'-triphosphate + H2O => GTP + Diphosphate  (cytosol)
   Genes: WP_024297477.1

111. Guanosine-5'-triphosphate,3'-diphosphate diphosphatase, EC 3.6.1.40
   Guanosine 3'-diphosphate 5'-triphosphate + H2O => H+ + Phosphate + Guanosine 3',5'-bis(diphosphate)  (cytosol)
   Genes: WP_024297997.1

112. Hydroxymethylpyrimidine kinase (ATP), EC 2.7.1.49
   4-Amino-5-hydroxymethyl-2-methylpyrimidine + ATP => 4-Amino-2-methyl-5-phosphomethylpyrimidine + ADP + H+  (cytosol)
   Genes: WP_024297056.1 or WP_024297057.1 or WP_024297117.1

113. Lipoyl(octanoyl) transferase
   H+ + Octanoyl-ACP (n-C8:0ACP) => Acyl carrier protein + Octanoate (protein bound)  (cytosol)
   Genes: WP_024299921.1

114. 3-methyl-2-oxobutanoate hydroxymethyltransferase, EC 2.1.2.11
   3-Methyl-2-oxobutanoate + H2O + 5,10-Methylenetetrahydrofolate => 2-Dehydropantoate + 5,6,7,8-Tetrahydrofolate  (cytosol)
   Genes: WP_024298850.1

115. 2-dehydropantoate 2-reductase, EC 1.1.1.169
   2-Dehydropantoate + H+ + NADPH => NADP+ + (R)-Pantoate  (cytosol)
   Genes: WP_024298318.1

116. NAD diphosphatase, EC 3.6.1.9
   H2O + NAD+ => AMP + 2 H+ + NMN  (cytosol)
   Genes: WP_024296967.1

117. NAD kinase, EC 2.7.1.23
   ATP + NAD+ => ADP + H+ + NADP+  (cytosol)
   Genes: WP_024297474.1

118. NAD synthase (nh3), EC 6.3.1.5
   ATP + Deamino-NAD+ + Ammonium => AMP + H+ + NAD+ + Diphosphate  (cytosol)
   Genes: WP_024299457.1

119. Nicotinamidase, EC 3.5.1.19
   H2O + Nicotinamide => Nicotinate + Ammonium  (cytosol)
   Genes: WP_024298768.1

120. Naphthoate synthase, EC 4.1.3.36
   O-Succinylbenzoyl-CoA => CoA + 1,4-Dihydroxy-2-naphthoate  (cytosol)
   Genes: WP_024299651.1

121. Tyrosine lyase, EC 4.1.99.19
   S-Adenosyl-L-methionine + NADPH + L-Tyrosine => P-Cresol + 5'-Deoxyadenosine + Dehydroglycine + H+ + L-Methionine + NADP+  (cytosol)
   Genes: WP_024299010.1

122. Coproporphyrinogen oxidase (O2 required), EC 1.3.3.3
   Coproporphyrinogen III + 2 H+ + O2 => 2 CO2 + 2 H2O + Protoporphyrinogen IX  (cytosol)
   Genes: WP_024296994.1

123. Protoporphyrinogen oxidase (aerobic), EC 1.3.3.4
   1.5 O2 + Protoporphyrinogen IX => 3 H2O + Protoporphyrin  (cytosol)
   Genes: WP_024297353.1 or WP_024298676.1

124. Oxygen Independent coproporphyrinogen-III oxidase, EC 1.3.99.22
   2 S-Adenosyl-L-methionine + Coproporphyrinogen III => 2 CO2 + 2 5'-Deoxyadenosine + 2 L-Methionine + Protoporphyrinogen IX  (cytosol)
   Genes: WP_024298254.1 or WP_024299014.1

125. Glutamate-1-semialdehyde aminotransferase, EC 5.4.3.8
   L-Glutamate 1-semialdehyde <=> 5-Amino-4-oxopentanoate  (cytosol)
   Genes: WP_024299811.1

126. Porphobilinogen synthase, EC 4.2.1.24
   2 5-Amino-4-oxopentanoate => H+ + 2 H2O + Porphobilinogen  (cytosol)
   Genes: WP_024298307.1

127. Hydroxymethylbilane synthase, EC 4.3.1.8
   H2O + 4 Porphobilinogen => Hydroxymethylbilane + 4 Ammonium  (cytosol)
   Genes: WP_029646553.1

128. Uroporphyrinogen-III synthase, EC 4.2.1.75
   Hydroxymethylbilane => H2O + Uroporphyrinogen III  (cytosol)
   Genes: WP_024298249.1

129. Uroporphyrinogen methyltransferase, EC 2.1.1.107
   2 S-Adenosyl-L-methionine + Uroporphyrinogen III => 2 S-Adenosyl-L-homocysteine + Dihydrosirohydrochlorin + H+  (cytosol)
   Genes: WP_024296903.1 or WP_024298249.1 or WP_024298250.1

130. Sirohydrochlorin dehydrogenase (NAD), EC 1.3.1.76
   Dihydrosirohydrochlorin + NAD+ => H+ + NADH + Sirohydrochlorin  (cytosol)
   Genes: WP_024296903.1

131. Uroporphyrinogen decarboxylase (uroporphyrinogen III), EC 4.1.1.37
   4 H+ + Uroporphyrinogen III => 4 CO2 + Coproporphyrinogen III  (cytosol)
   Genes: WP_024297702.1

132. Glutamyl-tRNA reductase, EC 1.2.1.70
   L-Glutamyl-tRNA(Glu) + H+ + NADPH => L-Glutamate 1-semialdehyde + NADP+ + TRNA (Glu)  (cytosol)
   Genes: WP_024298674.1

133. Glutamyl-tRNA synthetase, EC 6.1.1.24
   ATP + L-Glutamate + TRNA (Glu) => AMP + L-Glutamyl-tRNA(Glu) + Diphosphate  (cytosol)
   Genes: WP_024297205.1 or WP_024298455.1

Genes: WP_024299888.1, WP_024300298.1, WP_024300299.1, WP_024298013.1, WP_024297086.1, WP_024299047.1, WP_024297483.1, WP_024299211.1, WP_024299251.1, WP_024298848.1, WP_024298932.1, WP_024297051.1, WP_024297945.1, WP_024298495.1, WP_024298223.1, WP_024299547.1, WP_024298671.1, WP_024297480.1, WP_024296994.1, WP_024298254.1, WP_024299014.1, WP_024299001.1, WP_024299249.1, WP_084480143.1, WP_024299830.1, WP_024296706.1, WP_024298370.1, WP_024299582.1, WP_024297877.1, WP_024297484.1, WP_024298756.1, WP_024297460.1, WP_024299158.1, WP_024299305.1, WP_029646716.1, WP_024296986.1, WP_024296983.1, WP_024298318.1, WP_024296918.1, WP_024297889.1, WP_024300235.1, WP_024299936.1, WP_024298619.1, WP_024297838.1, WP_024299006.1, WP_024299811.1, WP_024297477.1, WP_024299370.1, WP_024299429.1, WP_024298674.1, WP_024297205.1, WP_024298455.1, WP_024297801.1, WP_036281845.1, WP_024296843.1, WP_024298531.1, WP_024299937.1, WP_024297997.1, WP_084480109.1, WP_024298979.1, WP_029646553.1, WP_024297056.1, WP_024297057.1, WP_024297117.1, WP_024298851.1, WP_024299581.1, WP_024296833.1, WP_024298548.1, WP_024298363.1, WP_024299921.1, WP_024299922.1, WP_024298737.1, WP_024299544.1, WP_024297964.1, WP_024297966.1, WP_024298850.1, WP_024296839.1, WP_024299803.1, WP_024299804.1, WP_024298797.1, WP_024296967.1, WP_024297474.1, WP_024299457.1, WP_024298768.1, WP_024298771.1, WP_024299651.1, WP_024298867.1, WP_024298762.1, WP_024299329.1, WP_024299659.1, WP_024297084.1, WP_024298849.1, WP_024297261.1, WP_024298266.1, WP_024299798.1, WP_024298307.1, WP_024300152.1, WP_024297353.1, WP_024298676.1, WP_024298975.1, WP_024298906.1, WP_024299248.1, WP_024299250.1, WP_024297848.1, WP_024296903.1, WP_024297953.1, WP_024299246.1, WP_029646639.1, WP_024299010.1, WP_024296916.1, WP_024298249.1, WP_024298250.1, WP_024297702.1

Subsystem: Cofactor and Prosthetic Group Biosynthesis